A KEGG organism pathway
Organism: Alcaligenes ammonioxydans (Prokaryotes > Bacteria > Betaproteobacteria > Alcaligenes)
The steps and any description are KEGG's general ones. This genome's genes are matched to them by orthology.

[Reactions]
  D-Glucose 1-phosphate => dTDP-glucose. dTTP + D-Glucose 1-phosphate <=> Diphosphate + dTDP-glucose (R02328, EC 2.7.7.24). Catalysed by glucose-1-phosphate thymidylyltransferase: rfbA (FE795_15375).
  dTDP-glucose => dTDP-4-oxo-6-deoxy-D-glucose. dTDP-glucose <=> dTDP-4-oxo-6-deoxy-D-glucose + H2O (R06513, EC 4.2.1.46). Catalysed by dTDP-glucose 4,6-dehydratase: rfbB (FE795_15370).

Name of this pathway: Acarbose and validamycin biosynthesis - Alcaligenes ammonioxydans
KEGG pathway aamm00525
Class: Metabolism > Biosynthesis of other secondary metabolites
